Gluconeogenesis in Botrytis hyacinthi

Class: Carbohydrate biosynthesis. Proteins placed by automatic annotation (unreviewed entries).

Member: triose-phosphate isomerase (EC 5.3.1.1). Genes: BHYA_0053g00090 (A0A4Z1GRA4)
  D-glyceraldehyde 3-phosphate = dihydroxyacetone phosphate [RHEA:18585]
Member: phosphoenolpyruvate carboxykinase (ATP) (EC 4.1.1.49). Genes: BHYA_0042g00580 (A0A4Z1GXE9)
  oxaloacetate + ATP = phosphoenolpyruvate + ADP + CO2 [RHEA:18617]
